Nitrate reduction (denitrification) in Moritella marina ATCC 15381

Class: Nitrogen metabolism. Proteins placed by automatic annotation (unreviewed entries).

Sub-pathway: dinitrogen from nitrate
Step 4 of 4: nitrous-oxide reductase (EC 1.7.2.4). Genes: nosZ (FR932_03630, A0A5J6WG74)
  N2 + 2 Fe(III)-[cytochrome c] + H2O = nitrous oxide + 2 Fe(II)-[cytochrome c] + 2 H(+) [RHEA:43108]
